Organism: Tessaracoccus rhinocerotis. Proteins placed by automatic annotation (unreviewed entries).

Member: glucuronate isomerase (EC 5.3.1.12). Genes: FOJ82_16030 (A0A553JVF3), uxaC (FOJ82_05705, A0A553K1N4), uxaC (FOJ82_01850, A0A553K4L7)
  D-glucuronate = D-fructuronate [RHEA:13049]

Pathway: pentose and glucuronate interconversion (carbohydrate metabolism) in Tessaracoccus rhinocerotis.
